Organism: Miscanthus sinensis
Source: MapMan bin assignment (PLAZA 5.0)

Genes assigned to this bin (5):
Misin04G408100, Misin04G408200, Misin04G409300, Misin05G240500, Misin06G251200

MapMan bin: RNA processing > RNA 3'-end processing > mRNA polyadenylation > Cleavage and Polyadenylation Specificity Factor (CPSF) complex > component Symplekin/Pta1
Identifier: 16.3.1.2.9
Parent bin: RNA processing > RNA 3'-end processing > mRNA polyadenylation > Cleavage and Polyadenylation Specificity Factor (CPSF) complex
